Pathway: Novobiocin biosynthesis - Novacetimonas hansenii
KEGG pathway kha00401
Organism: Novacetimonas hansenii (Prokaryotes > Bacteria > Alphaproteobacteria > Novacetimonas)
Projected from a reference pathway through KEGG orthologs, so not all of it need apply to this organism.
Class: Metabolism > Biosynthesis of other secondary metabolites

[Reactions]
L-Tyrosine <=> 3-(4-Hydroxyphenyl)pyruvate. L-Tyrosine + 2-Oxoglutarate <=> 3-(4-Hydroxyphenyl)pyruvate + L-Glutamate (R00734, EC 2.6.1.1, 2.6.1.9). Catalysed by aspartate aminotransferase: IFJ82_05690, IFJ82_05695, IFJ82_08495; histidinol-phosphate aminotransferase: IFJ82_01540, IFJ82_08035, IFJ82_15245.
Prephenate => 3-(4-Hydroxyphenyl)pyruvate. Prephenate + NAD+ <=> 3-(4-Hydroxyphenyl)pyruvate + CO2 + NADH + H+ (R01728, EC 1.3.1.12). Catalysed by cyclohexadieny/prephenate dehydrogenase: IFJ82_01350.
